Carbohydrate metabolism > nucleotide sugar biosynthesis > UDP-D-galacturonic acid biosynthesis
Glycine max, MapMan bin assignment (PLAZA 5.0)

Identifier: 3.13.4
Parent bin: Carbohydrate metabolism > nucleotide sugar biosynthesis
Child terms with annotated genes: Carbohydrate metabolism > nucleotide sugar biosynthesis > UDP-D-galacturonic acid biosynthesis > UDP-D-glucuronic acid 4-epimerase (11); Carbohydrate metabolism > nucleotide sugar biosynthesis > UDP-D-galacturonic acid biosynthesis > salvage biosynthesis (2)

Carbohydrate metabolism > nucleotide sugar biosynthesis > UDP-D-galacturonic acid biosynthesis > UDP-D-glucuronic acid 4-epimerase (11):
- LOC100778050 (UDP-glucuronate 4-epimerase 6)
- LOC100786653 (UDP-glucuronate 4-epimerase 6)
- LOC100788035 (UDP-glucuronate 4-epimerase 5)
- LOC100788739 (UDP-glucuronate 4-epimerase 3)
- LOC100790218 (UDP-glucuronate 4-epimerase 3)
- LOC100795967 (UDP-glucuronate 4-epimerase 1)
- LOC100803127 (UDP-glucuronate 4-epimerase 5)
- LOC100811409 (UDP-glucuronate 4-epimerase 6)
- LOC100818071 (UDP-glucuronate 4-epimerase 6)
- LOC100818861 (UDP-glucuronate 4-epimerase 1)
- LOC100819586 (UDP-glucuronate 4-epimerase 4)

Carbohydrate metabolism > nucleotide sugar biosynthesis > UDP-D-galacturonic acid biosynthesis > salvage biosynthesis (2):
LOC100795881, LOC100793652
